Riboflavin/FAD biosynthesis in Blautia hansenii DSM 20583

Genome GCF_002222595.2 (Clostridia); 8 of 12 orthologous groups present.

- ribA, GTP cyclohydrolase II (COG0807; EC 3.5.4.25): CGC63_RS10065 (WP_003020247.1, 399 aa)
  GTP + 4 H2O = 2,5-diamino-6-hydroxy-4-(5-phosphoribosylamino)-pyrimidine + formate + 2 phosphate + 3 H(+)
- RibD1, Diaminohydroxyphosphoribosylaminopyrimidine deaminase (COG0117; EC 3.5.4.26): CGC63_RS10075 (WP_025482095.1, 368 aa)
  2,5-diamino-6-hydroxy-4-(5-phosphoribosylamino)-pyrimidine + H2O + H(+) = 5-amino-6-(5-phospho-D-ribosylamino)uracil + NH4(+)
- RibD2, 5-amino-6-(5-phosphoribosylamino)uracil reductase (COG1985; EC 1.1.1.193): CGC63_RS10075 (WP_025482095.1, 368 aa)
  5-amino-6-(5-phospho-D-ribitylamino)uracil + NADP(+) = 5-amino-6-(5-phospho-D-ribosylamino)uracil + NADPH + H(+)
- RibB, 3,4-dihydroxy-2-butanone 4-phosphate synthase (COG0108; EC 4.1.99.12): CGC63_RS10065 (WP_003020247.1, 399 aa)
  D-ribulose 5-phosphate = (2S)-2-hydroxy-3-oxobutyl phosphate + formate + H(+)
- RibE, 6,7-dimethyl-8-ribityllumazine synthase (COG0054; EC 2.5.1.78): CGC63_RS10060 (WP_003020249.1, 155 aa)
  (2S)-2-hydroxy-3-oxobutyl phosphate + 5-amino-6-(D-ribitylamino)uracil = 6,7-dimethyl-8-(1-D-ribityl)lumazine + phosphate + 2 H2O + H(+)
- RibC, Riboflavin synthase (COG0307; EC 2.5.1.9): CGC63_RS10070 (WP_003020245.1, 213 aa)
  2 6,7-dimethyl-8-(1-D-ribityl)lumazine + H(+) = 5-amino-6-(D-ribitylamino)uracil + riboflavin
- RibF1, FAD synthase (COG0196; EC 2.7.7.2): CGC63_RS05755 (WP_004222678.1, 316 aa)
  FMN + ATP + H(+) = FAD + diphosphate
- RibL, FAD synthase (COG0615; EC 2.7.7.2): CGC63_RS00490 (WP_003023094.1, 446 aa)
  FMN + ATP + H(+) = FAD + diphosphate
Not found in this genome: gch3 (COG2429), ArfB (COG1402), RibCA (COG1731), RifK (COG1339)
